Lipid IV(A) biosynthesis in Epilithonimonas hungarica

Class: Glycolipid biosynthesis. Proteins placed by automatic annotation (unreviewed entries).

Sub-pathway: lipid IV(A) from (3R)-3-hydroxytetradecanoyl-[acyl-carrier-protein] and UDP-N-acetyl-alpha-D-glucosamine
Step 2 of 6: UDP-3-O-acyl-N-acetylglucosamine deacetylase (EC 3.5.1.108); 3-hydroxyacyl-[acyl-carrier-protein] dehydratase (EC 4.2.1.59). Genes: fabZ (SAMN05421825_1686, A0A1G7MAP0)
  a UDP-3-O-[(3R)-3-hydroxyacyl]-N-acetyl-alpha-D-glucosamine + H2O = a UDP-3-O-[(3R)-3-hydroxyacyl]-alpha-D-glucosamine + acetate [RHEA:67816]
  a (3R)-hydroxyacyl-[ACP] = a (2E)-enoyl-[ACP] + H2O [RHEA:13097]
Step 6 of 6: tetraacyldisaccharide 4'-kinase (EC 2.7.1.130). Genes: lpxK (SAMN05421825_0525, A0A1G7GNP4)
  a lipid A disaccharide + ATP = a lipid IVA + ADP + H(+) [RHEA:67840]
